Organism: Actinopolyspora biskrensis. Proteins placed by automatic annotation (unreviewed entries).

Sub-pathway: pyridoxal 5'-phosphate from pyridoxine 5'-phosphate
Step 1 of 1: pyridoxal 5'-phosphate synthase (EC 1.4.3.5). Genes: pdxH (FHR84_002503, A0A852Z047)
  pyridoxine 5'-phosphate + O2 = pyridoxal 5'-phosphate + H2O2 [RHEA:15149]
  pyridoxamine 5'-phosphate + O2 + H2O = pyridoxal 5'-phosphate + H2O2 + NH4(+) [RHEA:15817]

Pathway: pyridoxal 5'-phosphate salvage (cofactor metabolism) in Actinopolyspora biskrensis.
